Organism: Micromonospora polyrhachis. Proteins placed by automatic annotation (unreviewed entries).

Sub-pathway: D-alanine from L-alanine
Step 1 of 1: alanine racemase (EC 5.1.1.1). Genes: FHR38_000604 (A0A7W7SLI7), FHR38_001912 (A0A7W7SNS3)
  L-alanine = D-alanine [RHEA:20249]

Pathway: D-alanine biosynthesis (amino-acid biosynthesis) in Micromonospora polyrhachis.
